Fatty acid biosynthesis in Sulfitobacter undariae

Class: Lipid metabolism. Proteins placed by automatic annotation (unreviewed entries).

Member: enoyl-[acyl-carrier-protein] reductase (NADH) (EC 1.3.1.9). Genes: GGR95_000981 (A0A7W6E268), GGR95_001455 (A0A7W6E9L6)
  a 2,3-saturated acyl-[ACP] + NAD(+) = a (2E)-enoyl-[ACP] + NADH + H(+) [RHEA:10240]
Member: beta-ketoacyl-[acyl-carrier-protein] synthase III (EC 2.3.1.180). Genes: fabH (GGR95_001512, A0A7W6E5J4)
  malonyl-[ACP] + acetyl-CoA + H(+) = 3-oxobutanoyl-[ACP] + CO2 + CoA [RHEA:12080]
Member: 3-hydroxyacyl-[acyl-carrier-protein] dehydratase (EC 4.2.1.59). Genes: GGR95_000979 (A0A7W6E262)
  a (3R)-hydroxyacyl-[ACP] = a (2E)-enoyl-[ACP] + H2O [RHEA:13097]
Member: 3-oxoacyl-[acyl-carrier-protein] reductase (EC 1.1.1.100). Genes: GGR95_002354 (A0A7W6E774)
  a (3R)-hydroxyacyl-[ACP] + NADP(+) = a 3-oxoacyl-[ACP] + NADPH + H(+) [RHEA:17397]
Member: beta-ketoacyl-[acyl-carrier-protein] synthase I (EC 2.3.1.41); beta-ketoacyl-[acyl-carrier-protein] synthase II (EC 2.3.1.179). Genes: GGR95_002351 (A0A7W6E4Q1)
  a fatty acyl-[ACP] + malonyl-[ACP] + H(+) = a 3-oxoacyl-[ACP] + holo-[ACP] + CO2 [RHEA:22836]
  (9Z)-hexadecenoyl-[ACP] + malonyl-[ACP] + H(+) = 3-oxo-(11Z)-octadecenoyl-[ACP] + holo-[ACP] + CO2 [RHEA:55040]
Other members. Genes: acpP (GGR95_002353, A0A7W6E4T6), GGR95_002382 (A0A7W6E5V6)
